Biotin biosynthesis in Kiritimatiella glycovorans L21-Fru-AB

Genome GCF_001017655.1 (Other_Bacteria); 6 of 8 orthologous groups present.

- UbiE, Ubiquinone/menaquinone biosynthesis C-methylase UbiE/MenG (COG2226): L21SP4_RS00615 (WP_052880843.1, 211 aa), L21SP4_RS02685 (WP_052881213.1, 298 aa), L21SP4_RS07755 (WP_074041423.1, 213 aa), L21SP4_RS08750 (WP_201774615.1, 236 aa), L21SP4_RS09590 (WP_052882452.1, 192 aa), L21SP4_RS10160 (WP_052882548.1, 265 aa), L21SP4_RS10860 (WP_052882669.1, 324 aa)
- BioF, 7-keto-8-aminopelargonate synthetase (COG0156; EC 2.3.1.47): L21SP4_RS12590 (WP_074041481.1, 639 aa)
- BioA, Adenosylmethionine-8-amino-7-oxononanoate aminotransferase (COG0161; EC 2.6.1.62): L21SP4_RS10510 (WP_052882613.1, 431 aa)
- BioD, Dethiobiotin synthetase (COG0132; EC 6.3.3.3): L21SP4_RS02365 (WP_052881160.1, 259 aa)
- BioB, Biotin synthase (COG0502; EC 2.8.1.6): L21SP4_RS05125 (WP_052881653.1, 327 aa), L21SP4_RS09100 (WP_256381188.1, 349 aa)
- BirA2, Biotin-protein ligase (COG0340; EC 6.3.4.15): L21SP4_RS04040 (WP_052881457.1, 276 aa)
Not found in this genome: CypX (COG2124), BioW (COG1424)
